Organism: Vibrio chagasii. Proteins placed by automatic annotation (unreviewed entries).

Member: ribonucleoside-diphosphate reductase (EC 1.17.4.1). Genes: BTO10_15955 (A0A2S7VF64)
  a 2'-deoxyribonucleoside 5'-diphosphate + [thioredoxin]-disulfide + H2O = a ribonucleoside 5'-diphosphate + [thioredoxin]-dithiol [RHEA:23252]
Other members. Genes: BTO10_15960 (A0A2S7VFF4)

Pathway: DNA replication (genetic information processing) in Vibrio chagasii.
